Organism: Malus domestica
Source: MdomesticaCyc enzyme list, placed on PMN pathways by enzyme name (computationally predicted pathway/genome database)

Steps:
1. carbamate + 2 H+ => CO2 + ammonium (EC 4.2.1.104; spontaneous)
   follows step 3
2. CO2 + H2O <=> hydrogen carbonate + H+ (EC 4.2.1.1)
   enzyme: carbonic anhydrase, encoded by MD03G1121900, MD03G1165000, MD04G1089400, MD04G1089500, MD05G1047300, MD08G1196500, MD09G1032400, MD10G1022000, MD10G1022200, MD10G1022400, MD10G1054100, MD11G1140500, MD12G1024600, MD12G1083000, MD12G1107800, MD12G1108000, MD12G1108100, MD12G1108200, MD13G1092500, MD14G1078100, MD16G1093300, MD17G1034000, MD00G1067900
3. cyanate + hydrogen carbonate + H+ => carbamate + CO2 (EC 4.2.1.104)
   enzyme: cyanase, encoded by MD13G1218700

Genes (24): MD03G1121900, MD03G1165000, MD04G1089400, MD04G1089500, MD05G1047300, MD08G1196500, MD09G1032400, MD10G1022000, MD10G1022200, MD10G1022400, MD10G1054100, MD11G1140500, MD12G1024600, MD12G1083000, MD12G1107800, MD12G1108000, MD12G1108100, MD12G1108200, MD13G1092500, MD14G1078100, MD16G1093300, MD17G1034000, MD00G1067900, MD13G1218700

Pathway name: cyanate degradation

Identifier: CYANCAT-PWY
Synonyms: cyanate catabolism
Pathway class: Detoxification; Nitrogen Compound Metabolism
Evidence in the reference record: experimental

Summary (from the reference record of this pathway):
General background: The catabolic activities involved in the degradation of cyanate in plants correspond to the outlined pathway in microorganisms [PMID 12232176]. The first enzyme, catalyzing the hydratation of cyanate to form the intermediate carbamate and final products ammonia and carbon dioxide (former EC 4.3.99.1 has been changed to the present EC 4.2.1.104) has not yet been identified in Arabidopsis. The second step catalyzed by carbonic anhydrase (syn. carbonate dehydratase - EC 4.2.1.1) comprises the reversible hydration of CO2 to bicarbonate, a reaction underlying many diverse physiological processes [PMID 8673298]. About the pathway: Carbonic anhydrases (CA's) in plants are divided into three groups, α-CA, β-CA and γ-CA. Carbon anhydrases are zinc metalloenzymes representing one of the most abundant soluble proteins in leaves of higher plants. Although identified in the three domains of life: archaea, bacteria and plants, underlining their vital metabolic importance, none of the carbonic anhydrases have been characterized in plants on a biochemical basis. However, their various functions exceeding the mere detoxification of cyanate has been the late focus in research elucidating the catalytic function [PMID 12147257] and role of CA's in plant metabolism. To date eight α-CAs, six β-CAs [PMID 17407539] and three γ-CAs (plus two γ-CA like proteins) [PMID 15604675] [PMID 16407270] have been identified in Arabidopsis thaliana. The familie of β-CA, restricted to plants and other eucaryotes [PMID 8673298] has been found to be involved in maintaining the supply of CO2 for Rubisco in the chloroplast [PMID 1463847] [PMID 8029363] or as a cytosolic enzyme catalyzing bicarbonate synthesis to feed the PEP carboxylase [PMID 7520589]. Β-carbonic anhydrases are targeted toward chloroplast (βCA1, βCA5), cytosol (β-CA2, β-CA3), plasma membrane (β-CA4) and mitochondria (β-CA6). This targeting and specific induced expression of those genes indicates that β-CA's play particular roles in the various compartments, tissues and organs of plants [PMID 17407539]. The γ-CA's, including the γ-CA like proteins have been demonstrated to be part of the complex of mitochondrial complex I [PMID 15821992] forming one out of three subcomplexes, i.e. the spherical extra matrix domain [PMID 16407270].
